L-methionine biosynthesis via salvage pathway in Bifidobacterium ruminantium

Class: Amino-acid biosynthesis. Proteins placed by automatic annotation (unreviewed entries).

Other members. Genes: BRUM_0674 (A0A087CW83)
